Pathway: Chloroalkane and chloroalkene degradation - Bradyrhizobium ottawaense
KEGG pathway bot00625
Organism: Bradyrhizobium ottawaense (Prokaryotes > Bacteria > Alphaproteobacteria > Bradyrhizobium)
Projected from a reference pathway through KEGG orthologs, so not all of it need apply to this organism.
Class: Metabolism > Xenobiotics biodegradation and metabolism

[Reactions]
  1,2-Dichloroethane => 2-Chloroethanol. 1,2-Dichloroethane + H2O <=> 2-Chloroethanol + Hydrochloric acid (R05284, EC 3.8.1.5). Catalysed by haloalkane dehalogenase: CIT37_08840.
  2-Chloroethanol => Chloroacetaldehyde. 2-Chloroethanol + 2 Ferricytochrome c <=> Chloroacetaldehyde + 2 Ferrocytochrome c + 2 H+ (R05285, EC 1.1.2.8). Catalysed by alcohol dehydrogenase (cytochrome c): CIT37_23130, CIT37_23200.
  Chloroacetaldehyde => Chloroacetic acid. Chloroacetaldehyde + NAD+ + H2O <=> Chloroacetic acid + NADH + H+ (R05286, EC 1.2.1.3). Catalysed by aldehyde dehydrogenase (NAD+): CIT37_17205, CIT37_39485.
  Chloroacetic acid => Glycolate. Chloroacetic acid + H2O <=> Glycolate + Hydrochloric acid (R05287, EC 3.8.1.2, 3.8.1.3). Catalysed by 2-haloacid dehalogenase: CIT37_17420, CIT37_32350; haloacetate dehalogenase: CIT37_06735, CIT37_17710.
  trans-1,3-Dichloropropene => trans-3-Chloro-2-propene-1-ol. trans-1,3-Dichloropropene + H2O <=> trans-3-Chloro-2-propene-1-ol + Hydrochloric acid (R05367, EC 3.8.1.5). Catalysed by haloalkane dehalogenase: CIT37_08840.
  trans-3-Chloro-2-propene-1-ol => trans-3-Chloroallyl aldehyde. trans-3-Chloro-2-propene-1-ol + NAD+ <=> trans-3-Chloroallyl aldehyde + NADH + H+ (R05233, EC 1.1.1.1). Catalysed by S-(hydroxymethyl)glutathione dehydrogenase / alcohol dehydrogenase: CIT37_07155, CIT37_23155, CIT37_08235; alcohol dehydrogenase, propanol-preferring: adhP (CIT37_26065), CIT37_39680, CIT37_33550.
  trans-3-Chloroallyl aldehyde => trans-3-Chloroacrylic acid. trans-3-Chloroallyl aldehyde + H2O <=> trans-3-Chloroacrylic acid + 2 H+ (R05237, EC 1.2.1.3). Catalysed by aldehyde dehydrogenase (NAD+): CIT37_17205, CIT37_39485.
  cis-1,3-Dichloropropene => cis-3-Chloro-2-propene-1-ol. cis-1,3-Dichloropropene + H2O <=> cis-3-Chloro-2-propene-1-ol + Hydrochloric acid (R05368, EC 3.8.1.5). Catalysed by haloalkane dehalogenase: CIT37_08840.
  cis-3-Chloro-2-propene-1-ol => cis-3-Chloroallyl aldehyde. cis-3-Chloro-2-propene-1-ol + NAD+ <=> cis-3-Chloroallyl aldehyde + NADH + H+ (R05234, EC 1.1.1.1). Catalysed by S-(hydroxymethyl)glutathione dehydrogenase / alcohol dehydrogenase: CIT37_07155, CIT37_23155, CIT37_08235; alcohol dehydrogenase, propanol-preferring: adhP, CIT37_39680, CIT37_33550.
  cis-3-Chloroallyl aldehyde => cis-3-Chloroacrylic acid. cis-3-Chloroallyl aldehyde + H2O <=> cis-3-Chloroacrylic acid + 2 H+ (R05238, EC 1.2.1.3). Catalysed by aldehyde dehydrogenase (NAD+): CIT37_17205, CIT37_39485.
  Acetylene => Ethylene. Acetylene + Reduced ferredoxin + 2 H+ + ATP + H2O <=> Ethylene + Oxidized ferredoxin + ADP + Orthophosphate (R05496, EC 1.18.6.1). Catalysed by nitrogenase molybdenum-iron protein alpha chain: nifD (CIT37_04875); nitrogenase iron protein NifH: nifH (CIT37_04730); nitrogenase molybdenum-iron protein beta chain: nifK (CIT37_04870).

[Compounds on the reference map, across all species]
CO2; Acetyl-CoA; Glyoxylate; Formate; Formaldehyde; Acetaldehyde; Glycolate; Oxalate; 3-Oxopropanoate; CO; Ethylene glycol; Acetylene; Dichloromethane; Ethylene; Ethylene oxide; trans-1,3-Dichloropropene; cis-1,3-Dichloropropene; trans-3-Chloro-2-propene-1-ol; cis-3-Chloro-2-propene-1-ol; trans-3-Chloroallyl aldehyde; trans-3-Chloroacrylic acid; cis-3-Chloroacrylic acid; 1,2-Dichloroethane; 2-Chloroethanol; Chloroacetaldehyde; Chloroacetic acid; Tetrachloroethene; Trichloroethene; trans-1,2-Dichloroethene; cis-1,2-Dichloroethene; Vinyl chloride; Trichloroethanol; TCE epoxide; Dichloroacetate; Trichloroacetate; Chloral; cis-3-Chloroallyl aldehyde; 1,1,1-Trichloroethane; 1,1-Dichloroethane; Chloroethane; Chloroethylene oxide; 2-Hydroxyethyl-CoM; 2-Chloro-2-hydroxyethyl-CoM

[Related pathways]
  Pyruvate metabolism; Glyoxylate and dicarboxylate metabolism; Methane metabolism
